A KEGG organism pathway
Organism: Entomomonas asaccharolytica (Prokaryotes > Bacteria > other Gammaproteobacteria > Entomomonas)
Derived from the reference map by orthology, which does not show that the pathway is active here.

[Reaction sequence 1]
(1) Oxaloacetate => Phosphoenolpyruvate. ATP + Oxaloacetate <=> ADP + Phosphoenolpyruvate + CO2 (R00341, EC 4.1.1.49). Catalysed by phosphoenolpyruvate carboxykinase (ATP): JHT90_09250.
(2) Phosphoenolpyruvate <=> 2-Phospho-D-glycerate. 2-Phospho-D-glycerate <=> Phosphoenolpyruvate + H2O (R00658, EC 4.2.1.11). Catalysed by enolase 1/2/3: eno (JHT90_14535).
(3) 2-Phospho-D-glycerate <=> 3-Phospho-D-glycerate (R01518, EC 5.4.2.12). Catalysed by 2,3-bisphosphoglycerate-independent phosphoglycerate mutase: JHT90_14835.
(4) 3-Phospho-D-glycerate <=> 3-Phospho-D-glyceroyl phosphate. ATP + 3-Phospho-D-glycerate <=> ADP + 3-Phospho-D-glyceroyl phosphate (R01512, EC 2.7.2.3). Catalysed by phosphoglycerate kinase: JHT90_01505.
(5) 3-Phospho-D-glyceroyl phosphate <=> D-Glyceraldehyde 3-phosphate. D-Glyceraldehyde 3-phosphate + Orthophosphate + NAD+ <=> 3-Phospho-D-glyceroyl phosphate + NADH + H+ (R01061, EC 1.2.1.12). Catalysed by glyceraldehyde 3-phosphate dehydrogenase (phosphorylating): JHT90_14905.
(6) D-Glyceraldehyde 3-phosphate <=> Glycerone phosphate (R01015, EC 5.3.1.1). Catalysed by triosephosphate isomerase (TIM): JHT90_05330.
(7) Glycerone phosphate + D-Glyceraldehyde 3-phosphate <=> D-Fructose 1,6-bisphosphate. D-Fructose 1,6-bisphosphate <=> Glycerone phosphate + D-Glyceraldehyde 3-phosphate (R01068, EC 4.1.2.13). Catalysed by fructose-bisphosphate aldolase, class II: fba (JHT90_01495).
(8) D-Fructose 1,6-bisphosphate => D-Fructose 6-phosphate. D-Fructose 1,6-bisphosphate + H2O <=> D-Fructose 6-phosphate + Orthophosphate (R00762, EC 3.1.3.11). Catalysed by fructose-1,6-bisphosphatase I: JHT90_09075.

[Reaction sequence 2]
(1) Pyruvate + Thiamin diphosphate => 2-(alpha-Hydroxyethyl)thiamine diphosphate. Pyruvate + Thiamin diphosphate <=> 2-(alpha-Hydroxyethyl)thiamine diphosphate + CO2 (R00014, EC 1.2.4.1). Catalysed by pyruvate dehydrogenase E1 component: aceE (JHT90_10990).
(2) 2-(alpha-Hydroxyethyl)thiamine diphosphate + Enzyme N6-(lipoyl)lysine <=> [Dihydrolipoyllysine-residue acetyltransferase] S-acetyldihydrolipoyllysine + Thiamin diphosphate (R03270, EC 1.2.4.1). Catalysed by pyruvate dehydrogenase E1 component: aceE.
(3) [Dihydrolipoyllysine-residue acetyltransferase] S-acetyldihydrolipoyllysine <=> Acetyl-CoA + Enzyme N6-(dihydrolipoyl)lysine. Acetyl-CoA + Enzyme N6-(dihydrolipoyl)lysine <=> CoA + [Dihydrolipoyllysine-residue acetyltransferase] S-acetyldihydrolipoyllysine (R02569, EC 2.3.1.12). Catalysed by pyruvate dehydrogenase E2 component (dihydrolipoyllysine-residue acetyltransferase): aceF (JHT90_10985).
  Alternative to steps 1-3: Pyruvate => Acetyl-CoA. Pyruvate + CoA + NAD+ <=> Acetyl-CoA + CO2 + NADH + H+ (R00209, EC 1.2.1.104). Catalysed by pyruvate dehydrogenase E1 component: aceE; dihydrolipoyl dehydrogenase: lpdA (JHT90_07220); pyruvate dehydrogenase E2 component (dihydrolipoyllysine-residue acetyltransferase): aceF.
(4) Enzyme N6-(dihydrolipoyl)lysine <=> Enzyme N6-(lipoyl)lysine. Enzyme N6-(dihydrolipoyl)lysine + NAD+ <=> Enzyme N6-(lipoyl)lysine + NADH + H+ (R07618, EC 1.8.1.4). Catalysed by dihydrolipoyl dehydrogenase: lpdA.

[Reaction sequence 3 (genes listed for only part of it)]
(1) alpha-D-Glucose => alpha-D-Glucose 6-phosphate. Reaction R01786 or R02189 or R09085. No gene is listed for this step.
(2) alpha-D-Glucose 6-phosphate <=> D-Fructose 6-phosphate (R13199, EC 5.3.1.9). Catalysed by glucose-6-phosphate isomerase: pgi (JHT90_11360).
(3) D-Fructose 6-phosphate => D-Fructose 1,6-bisphosphate. Reaction R00756 or R05805. No gene is listed for this step.
(4) D-Fructose 1,6-bisphosphate <=> Glycerone phosphate + D-Glyceraldehyde 3-phosphate. Reaction R01068 (fba), as in step 7 of reaction sequence 1.
(5) Glycerone phosphate <=> D-Glyceraldehyde 3-phosphate. Reaction R01015 (JHT90_05330), as in step 6 of reaction sequence 1.
(6) D-Glyceraldehyde 3-phosphate <=> 3-Phospho-D-glyceroyl phosphate. Reaction R01061 (JHT90_14905), as in step 5 of reaction sequence 1.
(7) 3-Phospho-D-glyceroyl phosphate <=> 3-Phospho-D-glycerate. Reaction R01512 (JHT90_01505), as in step 4 of reaction sequence 1.
(8) 3-Phospho-D-glycerate <=> 2-Phospho-D-glycerate. Reaction R01518 (JHT90_14835), as in step 3 of reaction sequence 1.
(9) 2-Phospho-D-glycerate <=> Phosphoenolpyruvate. Reaction R00658 (eno), as in step 2 of reaction sequence 1.
(10) Phosphoenolpyruvate => Pyruvate. ATP + Pyruvate <=> ADP + Phosphoenolpyruvate (R00200, EC 2.7.1.40). Catalysed by pyruvate kinase: pyk (JHT90_14400).

[Further reactions]
  alpha-D-Glucose 6-phosphate <=> beta-D-Glucose 6-phosphate (R02739, EC 5.3.1.9). Catalysed by glucose-6-phosphate isomerase: pgi.
  alpha-D-Glucose 6-phosphate <=> beta-D-Fructose 6-phosphate (R02740, EC 5.3.1.9). Catalysed by glucose-6-phosphate isomerase: pgi.
  Pyruvate <=> Phosphoenolpyruvate. ATP + Pyruvate + H2O <=> AMP + Phosphoenolpyruvate + Orthophosphate (R00199, EC 2.7.9.2). Catalysed by pyruvate, water dikinase: ppsA (JHT90_08200).
  Acetate => Acetyl-CoA. ATP + Acetate + CoA <=> AMP + Diphosphate + Acetyl-CoA (R00235, EC 6.2.1.1). Catalysed by acetyl-CoA synthetase: acs (JHT90_12915).
  Acetaldehyde <=> Acetate. Acetaldehyde + NAD+ + H2O <=> Acetate + NADH + H+ (R00710, EC 1.2.1.3). Catalysed by aldehyde dehydrogenase (NAD+): JHT90_00970; alcohol / (R,R)-butanediol / aldehyde dehydrogenase: JHT90_10655.
  Ethanol <=> Acetaldehyde. Ethanol + NADP+ <=> Acetaldehyde + NADPH + H+ (R00746, EC 1.1.1.2). Catalysed by alcohol dehydrogenase (NADP+): JHT90_05375.
  Ethanol <=> Acetaldehyde. Ethanol + NAD+ <=> Acetaldehyde + NADH + H+ (R00754, EC 1.1.1.1). Catalysed by S-(hydroxymethyl)glutathione dehydrogenase / alcohol dehydrogenase: JHT90_13475; alcohol dehydrogenase: JHT90_05705; alcohol dehydrogenase, propanol-preferring: adhP (JHT90_01670); alcohol dehydrogenase: yiaY (JHT90_13540); alcohol / (R,R)-butanediol / aldehyde dehydrogenase: JHT90_10655.

This pathway is Glycolysis / Gluconeogenesis - Entomomonas asaccharolytica.
KEGG pathway eaz00010
Class: Metabolism > Carbohydrate metabolism

[Modules complete in this genome]
  Glycolysis, core module involving three-carbon compounds (M00002)
  Gluconeogenesis, oxaloacetate => fructose-6P (M00003)
  Pyruvate oxidation, pyruvate => acetyl-CoA (M00307)
